Organism: Selaginella moellendorffii
Source: MapMan bin assignment (PLAZA 5.0)

Genes assigned to this bin (1):
- SMO134G0119

MapMan bin: Protein biosynthesis > ribosome biogenesis > small ribosomal subunit (SSU) > SSU proteome > component RPS7
Identifier: 17.1.3.1.8
Parent bin: Protein biosynthesis > ribosome biogenesis > small ribosomal subunit (SSU) > SSU proteome
